Organism: Terasakiella SH-1, genome GCF_004564135.1 (Alphaproteobacteria); 7 of 16 orthologous groups of one pathway present.

- RpoA, DNA-directed RNA polymerase, alpha subunit/40 kD subunit (COG0202): E4K71_RS05360 (WP_135077489.1, 356 aa)
- RpoB, DNA-directed RNA polymerase, beta subunit/140 kD subunit (COG0085): E4K71_RS05170 (WP_135077422.1, 1386 aa)
- RpoC, DNA-directed RNA polymerase, beta' subunit/160 kD subunit (COG0086): E4K71_RS05175 (WP_135077424.1, 1411 aa)
- RpoD, DNA-directed RNA polymerase, sigma subunit (sigma70/sigma32) (COG0568): E4K71_RS08890 (WP_135078744.1, 301 aa), E4K71_RS12040 (WP_135079895.1, 686 aa), E4K71_RS17750 (WP_135081874.1, 296 aa)
- RpoE, DNA-directed RNA polymerase specialized sigma subunit, sigma24 family (COG1595): E4K71_RS02185 (WP_135075899.1, 174 aa), E4K71_RS17935 (WP_135081901.1, 196 aa)
- RpoN, DNA-directed RNA polymerase specialized sigma subunit, sigma54 homolog (COG1508): E4K71_RS11715 (WP_135079777.1, 507 aa)
- RpoZ, DNA-directed RNA polymerase, subunit K/omega (COG1758): E4K71_RS06415 (WP_135077860.1, 132 aa)
Not found in this genome: RpoE (COG3343), RpoEps (COG5503), RpoF (COG1460), FliA (COG1191), RPB5 (COG2012), RPB7 (COG1095), RPB9 (COG1594), RPB11 (COG1761), RPC10 (COG1996)

Pathway or system: RNA polymerase.
